Glycolysis / Gluconeogenesis - Archaeoglobus profundus
KEGG pathway apo00010
Organism: Archaeoglobus profundus (Prokaryotes > Archaea > Methanobacteriota > Archaeoglobus)
Derived from the reference map by orthology, which does not show that the pathway is active here.
Class: Metabolism > Carbohydrate metabolism

Glycolysis is the process of converting glucose into pyruvate and generating small amounts of ATP (energy) and NADH (reducing power). It is a central pathway that produces important precursor metabolites: six-carbon compounds of glucose-6P and fructose-6P and three-carbon compounds of glycerone-P, glyceraldehyde-3P, glycerate-3P, phosphoenolpyruvate, and pyruvate. Acetyl-CoA, another important precursor metabolite, is produced by oxidative decarboxylation of pyruvate. When the enzyme genes of this pathway are examined in completely sequenced genomes, the reaction steps of three-carbon compounds from glycerone-P to pyruvate form a conserved core module, which is found in almost all organisms and which sometimes contains operon structures in bacterial genomes. Gluconeogenesis is a synthesis pathway of glucose from noncarbohydrate precursors. It is essentially a reversal of glycolysis with minor variations of alternative paths.

## Gluconeogenesis, oxaloacetate => fructose-6P (module M00003, partly present)
1) Oxaloacetate => Phosphoenolpyruvate. Reaction R00431 or R00726 or R00341. No gene is listed for this step.
2) Phosphoenolpyruvate <=> 2-Phospho-D-glycerate. 2-Phospho-D-glycerate <=> Phosphoenolpyruvate + H2O (R00658, EC 4.2.1.11). Catalysed by enolase 1/2/3: Arcpr_0194.
3) 2-Phospho-D-glycerate <=> 3-Phospho-D-glycerate (R01518, EC 5.4.2.12). Catalysed by 2,3-bisphosphoglycerate-independent phosphoglycerate mutase: Arcpr_1280, Arcpr_1661.
4) 3-Phospho-D-glycerate <=> 3-Phospho-D-glyceroyl phosphate. ATP + 3-Phospho-D-glycerate <=> ADP + 3-Phospho-D-glyceroyl phosphate (R01512, EC 2.7.2.3). Catalysed by phosphoglycerate kinase: Arcpr_0350.
5) 3-Phospho-D-glyceroyl phosphate <=> D-Glyceraldehyde 3-phosphate. D-Glyceraldehyde 3-phosphate + Orthophosphate + NAD+ <=> 3-Phospho-D-glyceroyl phosphate + NADH + H+ (R01061, EC 1.2.1.59). Catalysed by glyceraldehyde-3-phosphate dehydrogenase (NAD(P)+) (phosphorylating): Arcpr_0732. Alternatively: D-Glyceraldehyde 3-phosphate + Orthophosphate + NADP+ <=> 3-Phospho-D-glyceroyl phosphate + NADPH + H+ (R01063, EC 1.2.1.59). Catalysed by glyceraldehyde-3-phosphate dehydrogenase (NAD(P)+) (phosphorylating): Arcpr_0732.
6) D-Glyceraldehyde 3-phosphate <=> Glycerone phosphate (R01015, EC 5.3.1.1). Catalysed by triosephosphate isomerase (TIM): Arcpr_0267.
7) Glycerone phosphate + D-Glyceraldehyde 3-phosphate <=> D-Fructose 1,6-bisphosphate. D-Fructose 1,6-bisphosphate <=> Glycerone phosphate + D-Glyceraldehyde 3-phosphate (R01068, EC 4.1.2.13). Catalysed by fructose 1,6-bisphosphate aldolase/phosphatase: Arcpr_1256; fructose-bisphosphate aldolase, class I: Arcpr_0973; fructose-bisphosphate aldolase / 2-amino-3,7-dideoxy-D-threo-hept-6-ulosonate synthase: Arcpr_0817.
8) D-Fructose 1,6-bisphosphate => D-Fructose 6-phosphate. D-Fructose 1,6-bisphosphate + H2O <=> D-Fructose 6-phosphate + Orthophosphate (R00762, EC 3.1.3.11). Catalysed by fructose 1,6-bisphosphate aldolase/phosphatase: Arcpr_1256.

## Further reactions
alpha-D-Glucose 6-phosphate <=> D-Fructose 6-phosphate (R13199, EC 5.3.1.9). Catalysed by glucose-6-phosphate isomerase, archaeal: Arcpr_1235.
Pyruvate <=> Acetyl-CoA. 2 Reduced ferredoxin + Acetyl-CoA + CO2 + 2 H+ <=> 2 Oxidized ferredoxin + Pyruvate + CoA (R01196, EC 1.2.7.1). Catalysed by pyruvate ferredoxin oxidoreductase alpha subunit: Arcpr_1059, Arcpr_0763; pyruvate ferredoxin oxidoreductase beta subunit: Arcpr_0764, Arcpr_1060; pyruvate ferredoxin oxidoreductase delta subunit: Arcpr_0762, Arcpr_1058; pyruvate ferredoxin oxidoreductase gamma subunit: Arcpr_1057, Arcpr_0761.
alpha-D-Glucose 6-phosphate <=> beta-D-Glucose 6-phosphate (R02739, EC 5.3.1.9). Catalysed by glucose-6-phosphate isomerase, archaeal: Arcpr_1235.
alpha-D-Glucose 6-phosphate <=> beta-D-Fructose 6-phosphate (R02740, EC 5.3.1.9). Catalysed by glucose-6-phosphate isomerase, archaeal: Arcpr_1235.
Pyruvate <=> Phosphoenolpyruvate. ATP + Pyruvate + H2O <=> AMP + Phosphoenolpyruvate + Orthophosphate (R00199, EC 2.7.9.2). Catalysed by pyruvate, water dikinase: Arcpr_1456.
Acetyl-CoA => Acetate. ATP + Acetate + CoA <=> ADP + Acetyl-CoA + Orthophosphate (R00229, EC 6.2.1.13). Catalysed by acetate---CoA ligase (ADP-forming): Arcpr_0286.
Acetate => Acetyl-CoA. ATP + Acetate + CoA <=> AMP + Diphosphate + Acetyl-CoA (R00235, EC 6.2.1.1). Catalysed by acetyl-CoA synthetase: Arcpr_0704, Arcpr_0252.
D-Glucose 1-phosphate <=> alpha-D-Glucose 6-phosphate (R00959, EC 5.4.2.2). Catalysed by phosphomannomutase / phosphoglucomutase: Arcpr_0278.

## Modules complete in this genome
Pyruvate oxidation, pyruvate => acetyl-CoA (M00307)
